Organism: Zea mays CML322
Source: MaizeGDB_E2P2_CML322 E2P2 pathway table (computationally predicted pathway/genome database)

Steps:
1. oxaloacetate [in] => oxaloacetate [out]
   no enzyme is linked to this step in the database
   follows step 4
2. H+ + NADPH + oxaloacetate <=> (S)-malate + NADP+ (EC 1.1.1.82)
   enzyme: malate dehydrogenase (NADP(+)), encoded by Zm00025ab040320
3. (S)-malate [in] => (S)-malate [out] (location: cytosol to chloroplast stroma)
   no enzyme is linked to this step in the database
   follows step 4
4. (S)-malate + NAD+ <=> oxaloacetate + NADH + H+ (EC 1.1.1.37)
   enzyme: (S)-malate dehydrogenase (NAD(+), oxaloacetate-forming), encoded by Zm00025ab042860, Zm00025ab047620, Zm00025ab060850, Zm00025ab076530, Zm00025ab138950, Zm00025ab160610, Zm00025ab164110, Zm00025ab186190, Zm00025ab195520, Zm00025ab200740, Zm00025ab200750, Zm00025ab230250, Zm00025ab272660, Zm00025ab281800, Zm00025ab307670, Zm00025ab315500, Zm00025ab340720, Zm00025ab357030
   follows step 1

Genes (19): Zm00025ab040320, Zm00025ab042860, Zm00025ab047620, Zm00025ab060850, Zm00025ab076530, Zm00025ab138950, Zm00025ab160610, Zm00025ab164110, Zm00025ab186190, Zm00025ab195520, Zm00025ab200740, Zm00025ab200750, Zm00025ab230250, Zm00025ab272660, Zm00025ab281800, Zm00025ab307670, Zm00025ab315500, Zm00025ab340720, Zm00025ab357030

The pathway described above is: malate-oxaloacetate shuttle II

Identifier: PWY-7048
Synonyms: malate valve
Pathway class: Malate-oxaloacetate Shuttle
Evidence in the reference record: experimental
References: PMID 9774405, 8476924

Summary (from the reference record of this pathway):
So far malate-oxaloacetate (MAL-OAA) shuttle has been reported to operate between mitochondria and cytosol (See pathway malate-oxaloacetate shuttle I), as well as between plastid and cytosol (this pathway). This plastidic MAL-OAA shuttle transfers and balances reducing equivalents in the form of malate, between the chloroplast and the cytosol. It removes excess reducing power NADPH from the chloroplast, i.e. NADPH generated by the photosynthetic electron transfer. In this way the electron acceptor NADP+ is regenerated, so that electron transfer and its coupled ATP synthesis can continue. The plastidic MAL-OAA shuttle not only operates in the light, it also operates in the dark, i.e. in chromoplasts and dark-grown chloroplasts. The difference from the light pathway is that in the dark, NADH (as well as ATP) is generated by the glycolic route (glycolysis I), and as such a NADH-MDH is involved in removing NADH (instead of NADPH) from the chloroplast [PMID 15032873]. In the MAL-OAA shuttle, malate can be regarded as an indirect hydrogen carrier.
